Organism: Aquihabitans G128, genome GCF_019048865.1 (Actinomycetota); 12 of 18 orthologous groups of one pathway present.

- GlpA, Glycerol-3-phosphate dehydrogenase (COG0578; EC 1.1.5.3): KSP35_RS05895 (WP_216999814.1, 571 aa)
- GpsA, Glycerol-3-phosphate dehydrogenase (COG0240; EC 1.1.1.94): KSP35_RS08860 (WP_217001014.1, 337 aa)
- PksG, 3-hydroxy-3-methylglutaryl CoA synthase (COG3425; EC 2.3.3.10): KSP35_RS15200 (WP_216996669.1, 477 aa)
- Idi, Isopentenyldiphosphate isomerase (COG1443; EC 5.3.3.2): KSP35_RS10955 (WP_217001740.1, 184 aa)
- LldD, Isopentenyl-diphosphate delta-isomerase (COG1304; EC 5.3.3.2): KSP35_RS11425 (WP_217001904.1, 396 aa)
- Dxr, 1-deoxy-D-xylulose 5-phosphate reductoisomerase (COG0743; EC 1.1.1.267): KSP35_RS07365 (WP_217000457.1, 402 aa)
- IspA, Geranylgeranyl pyrophosphate synthase (COG0142; EC 2.5.1.10): KSP35_RS12630 (WP_216995909.1, 329 aa), KSP35_RS14305 (WP_216996479.1, 358 aa)
- IspD, 2-C-methyl-D-erythritol 4-phosphate cytidylyltransferase (COG1211; EC 2.7.7.60): KSP35_RS12600 (WP_216995899.1, 216 aa)
- IspE, 4-diphosphocytidyl-2-C-methyl-D-erythritol 2-phosphate synthase (COG1947; EC 2.7.1.148): KSP35_RS22220 (WP_216997945.1, 156 aa)
- IspF, 2-C-methyl-D-erythritol 2,4-cyclodiphosphate synthase (COG0245; EC 4.6.1.12): KSP35_RS12595 (WP_216995897.1, 158 aa)
- IspG, 4-hydroxy-3-methylbut-2-enyl diphosphate synthase IspG/GcpE (COG0821; EC 1.17.7.1;EC 1.17.7.3): KSP35_RS07355 (WP_217000453.1, 415 aa)
- IspH, 4-Hydroxy-3-methylbut-2-enyl diphosphate reductase IspH (COG0761; EC 1.17.7.4): KSP35_RS04100 (WP_216999162.1, 342 aa)
Not found in this genome: DAK1 (COG2376), GldA (COG0371), HMG1 (COG1257), ERG12 (COG1577), ERG8 (COG3890), MVD1 (COG3407)

Pathway or system: Isoprenoid biosynthesis.
